Organism: Pseudoatta argentina. Proteins placed by automatic annotation (unreviewed entries).

Member: molybdopterin molybdotransferase (EC 2.10.1.1); molybdopterin adenylyltransferase (EC 2.7.7.75). Genes: Gphn_1 (G6Z78_0010366, A0A836EVM7), Gphn_2 (G6Z78_0010367, A0A836FP61), Gphn_0 (G6Z78_0010365, A0A836FPV0)
  adenylyl-molybdopterin + molybdate = Mo-molybdopterin + AMP + H(+) [RHEA:35047]
  molybdopterin + ATP + H(+) = adenylyl-molybdopterin + diphosphate [RHEA:31331]
Member: cyclic pyranopterin monophosphate synthase (EC 4.6.1.17); GTP 3',8-cyclase (EC 4.1.99.22). Genes: Mocs1 (G6Z78_0012419, A0A836EU29)
  (8S)-3',8-cyclo-7,8-dihydroguanosine 5'-triphosphate = cyclic pyranopterin phosphate + diphosphate [RHEA:49580]
  GTP + AH2 + S-adenosyl-L-methionine = (8S)-3',8-cyclo-7,8-dihydroguanosine 5'-triphosphate + 5'-deoxyadenosine + L-methionine + A + H(+) [RHEA:49576]
Other members. Genes: Cin (G6Z78_0003652, A0A836EEE9), Mocs2_0 (G6Z78_0001503, A0A836J7P0)

Pathway: molybdopterin biosynthesis (cofactor biosynthesis) in Pseudoatta argentina.
